Fructose and mannose metabolism in Candidatus Soleaferrea massiliensis AP7
Subsystem of AGORA2 Candidatus Soleaferrea massiliensis AP7, a genome-scale metabolic model of Candidatus Soleaferrea massiliensis AP7, version 2.01. It holds 5 reactions and 5 genes.

reaction | equation | compartment | EC | gene rule | PMID
FBA2: D-Fructose 1-Phosphate D-Glyceraldehyde-3-Phosphate-Lyase | D-Fructose 1-phosphate <=> Dihydroxyacetone phosphate + D-Glyceraldehyde | cytosol | 4.1.2.13 | BN348_RS02900 | -
HEX7: Hexokinase (D-Fructose:ATP) | ATP + D-Fructose => ADP + D-Fructose 6-phosphate + H+ | cytosol | 2.7.1.1, 2.7.1.4 | BN348_RS08220 | -
MAN1PT: mannose-1-phosphate guanylyltransferase | GTP + H+ + D-Mannose 1-phosphate => GDP-alpha-D-mannose(2-) + Diphosphate | cytosol | 2.7.7.13 | BN348_RS12175 | -
MANA4: Alpha-galactosidase (EC 3.2.1.22) | H2O + mannotriose (beta-1,4) <=> D-Galactose + Melibiose | cytosol | 3.2.1.22 | BN348_RS06615 | -
PMANM: Phosphomannomutase | D-Mannose 1-phosphate <=> D-Mannose 6-phosphate | cytosol | 5.4.2.8 | BN348_RS12175 or BN348_RS11995 | -

Genes: BN348_RS02900, BN348_RS08220, BN348_RS12175, BN348_RS06615, BN348_RS11995